Pathway: Sulfur metabolism - Thermotoga maritima MSB8
KEGG pathway tmw00920
Organism: Thermotoga maritima MSB8 (Prokaryotes > Bacteria > Thermotogota > Thermotoga)
Genes are placed on KEGG's reference pathway by orthology. The organism may not use every step.
Class: Metabolism > Energy metabolism

Cysteine biosynthesis, serine => cysteine (module M00021, complete in this genome)
Step 1: L-Serine => O-Acetyl-L-serine. L-Serine + Acetyl-CoA <=> O-Acetyl-L-serine + CoA (R00586, EC 2.3.1.30). Catalysed by serine O-acetyltransferase: THMA_0681.
Step 2: O-Acetyl-L-serine + Hydrogen sulfide => L-Cysteine. O-Acetyl-L-serine + Hydrogen sulfide <=> L-Cysteine + Acetate (R00897, EC 2.5.1.47). Catalysed by cysteine synthase: THMA_0680.

Further reactions
* 3'-Phosphoadenylyl sulfate => Adenylyl sulfate. 3'-Phosphoadenylyl sulfate + H2O <=> Adenylyl sulfate + Orthophosphate (R00508, EC 3.1.3.7). Catalysed by bifunctional oligoribonuclease and PAP phosphatase NrnA: THMA_1635.
* L-Homoserine => O-Succinyl-L-homoserine. Succinyl-CoA + L-Homoserine <=> CoA + O-Succinyl-L-homoserine (R01777, EC 2.3.1.46). Catalysed by homoserine O-succinyltransferase/O-acetyltransferase: THMA_0903.

Modules complete in this genome
* Cysteine biosynthesis, serine => cysteine (M00021)
